One carbon pool by folate in Chryseobacterium mucoviscidosis
Subsystem of 1945581.3 (emmamglass/ProbioticsAndWomensHealth), a genome-scale metabolic model of Chryseobacterium mucoviscidosis. It holds 14 reactions and 10 genes.
The model file names no subsystems; reactions are grouped by the subsystem or pathway that their identifiers have in BiGG, VMH, KEGG or MetaCyc, so a group may be only a fragment of its pathway.
Gene identifiers with a prefix, such as cben:EG339_04515, appear to be sequence matches in KEGG and can belong to other species.

- 10-Formyltetrahydrofolate + H+ <-> 5-10-Methenyltetrahydrofolate + H2O in the cytosol. Methenyltetrahydrofolate Cyclohydrolase (EC 3.5.4.9), encoded by cben:EG339_04515.
- NADPH + 5-10-Methenyltetrahydrofolate <-> NADP + 5-10-Methylenetetrahydrofolate in the cytosol. Methylenetetrahydrofolate Dehydrogenase (Nadp+) (EC 1.5.1.5), encoded by cben:EG339_04515.
- NADH + H+ + 5-10-Methylenetetrahydrofolate <-> 5-Methyltetrahydrofolate + NAD in the cytosol. 5-Methyltetrahydrofolate:Nad+ Oxidoreductase (EC 1.5.1.20), encoded by cben:EG339_08235.
- NADPH + H+ + 5-10-Methylenetetrahydrofolate <-> NADP + 5-Methyltetrahydrofolate in the cytosol. 5,10-methylenetetrahydrofolate reductase (FADH)-(NADP) (EC 1.5.1.20), encoded by cben:EG339_08235.
- 2 H+ + Tetrahydrofolate + N-Formyl-GAR <-> H2O + 5-10-Methenyltetrahydrofolate + GAR in the cytosol. N2-Formyl-N1-(5-phospho-D-ribosyl)glycinamide formyltransferase (EC 2.1.2.2), encoded by csha:EG350_12530.
- 5-Formyltetrahydrofolate + ATP -> ADP + Phosphate + 5-10-Methenyltetrahydrofolate in the cytosol. 5-Formyltetrahydrofolate Cyclo-Ligase (EC 6.3.3.2), encoded by chh:A0O34_06935.
- H+ + 5-Formyltetrahydrofolate -> H2O + 5-10-Methenyltetrahydrofolate in the cytosol. RXN-6321 (EC 2.1.2.10), encoded by csha:EG350_12710.
- L-Methionyl-tRNA + 10-Formyltetrahydrofolate <-> N-Formylmethionyl-tRNA + H+ + Tetrahydrofolate in the cytosol. 10-Formyltetrahydrofolate:L-methionyl-tRNA N-formyltransferase (EC 2.1.2.9), encoded by fmr:Fuma_05598 or eat:EAT1b_2867 or thef:E1B22_08265 or cih:ATE47_12080.
- Folate + 2 NADPH + 2 H+ <-> 2 NADP + Tetrahydrofolate in the cytosol. 5,6,7,8-Tetrahydrofolate:Nadp+ Oxidoreductase (EC 1.5.1.3), encoded by csha:EG350_16670.
- NADP + Tetrahydrofolate <-> NADPH + H+ + Dihydrofolate in the cytosol. 5,6,7,8-tetrahydrofolate:NADP+ oxidoreductase (EC 1.5.1.3), encoded by csha:EG350_16670.
- NAD + Dihydrofolate <-> NADH + H+ + Folate in the cytosol. Dihydrofolate:NAD+ oxidoreductase (EC 1.5.1.3), encoded by csha:EG350_16670.
- 2 NAD + Tetrahydrofolate <-> 2 NADH + 2 H+ + Folate in the cytosol. 5,6,7,8-Tetrahydrofolate:NAD+ oxidoreductase (EC 1.5.1.3), encoded by csha:EG350_16670.
- NADP + Dihydrofolate <-> NADPH + H+ + Folate in the cytosol. Dihydrofolate:NADP+ oxidoreductase (EC 1.5.1.3), encoded by csha:EG350_16670.
- NADH + H+ + Dihydrofolate <-> NAD + Tetrahydrofolate in the cytosol. 5,6,7,8-Tetrahydrofolate:NAD+ oxidoreductase (EC 1.5.1.3), encoded by csha:EG350_16670.

Genes: cben:EG339_04515, chh:A0O34_06935, csha:EG350_12710, cben:EG339_08235, fmr:Fuma_05598, eat:EAT1b_2867, thef:E1B22_08265, cih:ATE47_12080, csha:EG350_12530, csha:EG350_16670